Exchange and demand reactions in Idiomarina woesei DSM 27808
Subsystem of EMBL GEMs Idiomarina woesei DSM 27808, a genome-scale metabolic model of Idiomarina woesei DSM 27808. It holds 160 reactions.

Boundary reactions, extracellular space, both ways: D-Glucose; H2O; 2',3'-Cyclic AMP; 2',3'-Cyclic CMP; 2',3'-Cyclic GMP; 2',3'-Cyclic UMP; H+; 2-Phosphoglycolate; 3,4-Dihydroxyphenylacetaldehyde; L-Leucine; 3'-AMP; 3'-cmp; 3'-GMP; 3-Methylbutanoic acid; L-alanine-D-glutamate-meso-2,6-diaminoheptanedioate; 3'-UMP; L-Alanine; Chloride; L-alanine-D-glutamate-meso-2,6-diaminoheptanedioate-D-alanine; L-Arabinose; 4-Aminobutanoate; Acetoacetate; Acetaldehyde; Acetate; Choline; Phosphate; O-Acetyl-L-serine; Adenosine; Ammonium; Adenine; Agmatine; L-Malate; D-Alanyl-D-alanine; L-Asparagine; L-Cysteine; D-Alanine; L-Glutamine; Glycine; L-Serine; L-Threonine; L-Arginine; Allantoin; N-Acetyl-D-glucosamine(anhydrous)N-Acetylmuramic acid; Aerobactin minus Fe3; Aerobactin; Fe3+; L-Lysine; Ornithine; L-Aspartate; Potassium; L-Proline; Methanol; Butyrate (n-C4:0); Benzoate; Calcium; Citrate; Magnesium; Mn2+; Co2+; Zinc; Succinate; Formate; Cold adapted KDO(2)-lipid (A); CO2; Cu2+; Cu+; O2; L-Glutamate; Cytidine; Deoxyadenosine; Decanoate (n-C10:0); Deoxycytidine; Dihydroxyacetone; D-Lactate; Dimethyl sulfide; Dimethyl sulfoxide; Dopamine; Deoxyuridine; Ethanolamine; Ethanol; H2; Formaldehyde; Fe2+; Enterochelin; Fe-enterobactin; D-Fructose; Fumarate; Sn-Glycero-3-phosphocholine; Sn-Glycero-3-phosphoethanolamine; Glycerophosphoglycerol; Sn-Glycero-3-phospho-1-inositol; Glycerophosphoserine; D-Galactose; Beta D-Galactose; Galactitol; D-Gluconate; D-Glucuronate 1-phosphate; D-Glucuronate; Glycerol 3-phosphate; Glycine betaine; Glycerol 2-phosphate; (R)-Glycerate; Glycolate; Glycerol; 4-Amino-4-deoxy-L-arabinose modified core oligosaccharide lipid A (G. metallireducens, variant 1); Guanosine; Hydrogen peroxide; Guanine; Hydrogen sulfide; L-Histidine; 4-Hydroxyphenylacetate; Hypoxanthine; Hexanoate (n-C6:0); Isobutyrate; L-Isoleucine; Indole; Myo-Inositol; KDO(2)-lipid IV(A); Lactose; KDO(2)-lipid (A); L-Lactate; D-Malate; Undecaprenyl diphosphate; Nitrous oxide; Nicotinate; NMN; Nitrite; Nitrate; Nitric oxide; Uridine; Octanoate (n-C8:0); Orotate; Phenylacetaldehyde; Propionate (n-C3:0); L-Prolinylglycine; Putrescine; Pyruvate; Sulfate; L-Tyrosine; L-Valine; Spermidine; Urea; Salmochelin-S4-Fe-III; Salmochelin-S4; Sulfite; Sulfur; Thymidine; Trimethylamine; Trimethylamine N-oxide; Toluene.
Boundary reactions, extracellular space, both ways: Trehalose; Thiosulfate; Undecaprenyl phosphate; Xanthine; Xanthosine.
Boundary reactions, cytosol, leaves the system: 2-Octaprenyl-6-hydroxyphenol; 4-Hydroxy-benzyl alcohol; 5'-deoxyribose; Heme O; Lipoate (protein bound).